Organism: Corchorus capsularis
Source: CcapsularisCyc enzyme list, placed on PMN pathways by enzyme name (computationally predicted pathway/genome database)

Reaction steps:
1. 5-phospho-α-D-ribose 1-diphosphate + uracil => diphosphate + UMP (EC 2.4.2.9)
   enzyme: uracil phosphoribosyltransferase, encoded by CCACVL1_11172, CCACVL1_10266, CCACVL1_24902, CCACVL1_21163
2. ATP + UMP => ADP + UDP (EC 2.7.4.22, 2.7.4.14)
   enzyme: UMP kinase, encoded by CCACVL1_04790, CCACVL1_09972, CCACVL1_23017, CCACVL1_29141, CCACVL1_26008, CCACVL1_12103, CCACVL1_21455
3. ATP + UDP => ADP + UTP (EC 2.7.4.6)
   no enzyme is linked to this step in the database
4. ATP + UTP + L-glutamine + H2O => 2 H+ + ADP + phosphate + CTP + L-glutamate (EC 6.3.4.2)
   enzyme: CTP synthetase, encoded by CCACVL1_10620, CCACVL1_22160, CCACVL1_19758, CCACVL1_10621, CCACVL1_23593

Genes (16): CCACVL1_11172, CCACVL1_10266, CCACVL1_24902, CCACVL1_21163, CCACVL1_04790, CCACVL1_09972, CCACVL1_23017, CCACVL1_29141, CCACVL1_26008, CCACVL1_12103, CCACVL1_21455, CCACVL1_10620, CCACVL1_22160, CCACVL1_19758, CCACVL1_10621, CCACVL1_23593

Pathway name: superpathway of pyrimidine nucleobases salvage

Identifier: PWY-7208
Pathway class: Pyrimidine Nucleotide Salvage
Sub-pathways: pyrimidine nucleobases salvage I; UTP and CTP de novo biosynthesis
Evidence in the reference record: computational

Summary (from the reference record of this pathway):
General Background The essential ribonucleoside triphosphates (UTP and CTP) can be synthesized either de novo (see superpathway of pyrimidine ribonucleotides de novo biosynthesis) or by utilizing free pyrimidine bases (uracil and cytosine) or their nucleosides (uridine and cytidine) by importing them from the environment. Both free bases and nucleosides can be imported into the cell by specialized transporters [PMID 8982282, 22616996, 22857534]. On the other hand, nucleotides (which are phosphorylated) can not be imported due to their negative charge, and thus can not be salvaged from the environment. Salvage is very important for many types of organisms and cells. Studies with the plant Arabidopsis thaliana showed that uracil salvage is necessary for early development [PMID 19563437] and that uridine salvage plays a crucial role in photoassimilate allocation and partioning [PMID 21828290]. The inability to salvage uracil caused a light-dependent dramatic pale-green to albino phenotype, dwarfism and the inability to produce viable progeny in loss-of-function mutants [PMID 19563437]. In mammals it is generally accepted that only the liver and kidney maintain de novo pyrimidine and purine synthesis, and supply other tissues and organs, including the brain, with pyrimidine nucleosides (mainly uridine) and purine nucleosides and bases for nucleotide synthesis [PMID 11782482, 15772079, 16769123]. Any of the pyrimidine bases and pyrimidine nucleosides can in theory serve as a total source of pyrimidine for ribonucleoside triphosphates biosynthesis (and subsequently for deoxyribonucleoside triphosphates synthesis). It is well documented that yeast prefer to salvage nucleobases, while animals prefer the salvage of nucleosides. About This Pathway The key enzyme in the salvage of the pyrimidine nucleobase uracil is (uracil phosphoribosyltransferase (EC 2.4.2.9) (UPRT), which transfers a phosphoribosyl group from 5-phospho-α-D-ribose 1-diphosphate (PRPP) to uracil, generating UMP in a single step. The enzyme is found in archaea, bacteria, lower eukaryotes and plants [PMID 16660311, 216696, 2189783, 8856065, 11773618, 14658380]. This pathway was shown to be the major route for uracil salvage in potato tubers [PMID 12244448]. Mammals lack the enzyme, and thereby are unable to perform the one-step salvage of uracil [PMID 15685165] and are limited to recycling pyrimidine nucleosides via uridine kinases (see pyrimidine ribonucleosides salvage I). Some archaea, bacteria and lower eukaryotes that possess the enzyme cytosine deaminase (EC 3.5.4.1) are also able to salvage exogenously supplied cytosine by converting it to uracil (see pyrimidine nucleobases salvage II). Once the nucleobases are converted to UMP, it can be phosphorylated to form the RNA building blocks UTP and CTP by the enzymes that participate in the de novo biosynthetic pathway, as described in the pathway UTP and CTP de novo biosynthesis.
